# Mismatch repair - Alteromonas australica H 17
KEGG pathway aal03430
Organism: Alteromonas australica H 17 (Prokaryotes > Bacteria > other Gammaproteobacteria > Alteromonas)
Derived from the reference map by orthology, which does not show that the pathway is active here.
Class: Genetic Information Processing > Replication and repair

Genes
- EP13_04510: DNA mismatch repair protein MutS [K03555]
- EP13_17520: DNA mismatch repair protein [K03572]
- EP13_03020: DNA mismatch repair protein [K03573]
- uvrD (EP13_00990): DNA-dependent helicase II [K03657; EC 5.6.2.4]
- EP13_08350: exonuclease I [K01141; EC 3.1.11.1]
- xseA (EP13_12920): exodeoxyribonuclease VII large subunit [K03601; EC 3.1.11.6]
- EP13_12515: exodeoxyribonuclease VII small subunit [K03602; EC 3.1.11.6]
- EP13_01140: single-stranded DNA-binding protein [K03111]
- dnaE (EP13_04845): DNA polymerase III subunit alpha [K02337; EC 2.7.7.7]
- EP13_00010: DNA polymerase III subunit beta [K02338; EC 2.7.7.7]
- EP13_12355: hypothetical protein [K02343; EC 2.7.7.7]
- EP13_09160: DNA polymerase III subunit delta [K02340; EC 2.7.7.7]
- EP13_11090: DNA polymerase III subunit delta [K02341; EC 2.7.7.7]
- EP13_08420: DNA polymerase III subunit epsilon [K02342; EC 2.7.7.7]
- EP13_16405: hypothetical protein [K02342; EC 2.7.7.7]
- EP13_15320: DNA polymerase III subunit chi [K02339; EC 2.7.7.7]
- ligA (EP13_09355): NAD-dependent DNA ligase LigA [K01972; EC 6.5.1.2]
